MapMan bin: Cell cycle organisation > DNA replication > preinitiation > DNA topoisomerase (TOP1)
Species: Asparagus officinalis
Database: MapMan bin assignment (PLAZA 5.0)
Identifier: 13.2.1.5
Parent bin: Cell cycle organisation > DNA replication > preinitiation

Genes assigned to this bin (2):
- evm.TU.AsparagusV1_01.254.V1.1
- evm.TU.AsparagusV1_05.3037.V1.1
